# Photosynthesis > photophosphorylation > cytochrome b6/f complex > Rieske iron-sulfur component PetC

Organism: Cyanidioschyzon merolae
Source: MapMan bin assignment (Mercator4 X4, Ensembl Plants 39)

Genes assigned to this bin (3):
- CYME_CMI281C (cytochrome b6/f complex iron-sulfur subunit precursor)
- CYME_CMO066C (cytochrome b6/f complex iron-sulfur subunit precursor)
- CYME_CMQ165C (cytochrome b6/f complex iron-sulfur subunit precursor)

Identifier: 1.1.2.3
Parent bin: Photosynthesis > photophosphorylation > cytochrome b6/f complex
